Organism: Calamus simplicifolius
Source: MapMan bin assignment (PLAZA 5.0)

Genes assigned to this bin (9):
CALSI_Maker00027329, CALSI_Maker00015020, CALSI_Maker00038522, CALSI_Maker00039857, CALSI_Maker00001157, CALSI_Maker00027890, CALSI_Maker00028299, CALSI_Maker00041112, CALSI_Maker00009492

MapMan bin: RNA processing > pre-mRNA splicing > U2-type-intron-specific major spliceosome > U2 small nuclear ribonucleoprotein particle (snRNP) > U2AF pre-RNA splicing auxiliary factor heterodimer > large subunit U2AF2/U2AF65
Identifier: 16.2.1.2.11.2
Parent bin: RNA processing > pre-mRNA splicing > U2-type-intron-specific major spliceosome > U2 small nuclear ribonucleoprotein particle (snRNP) > U2AF pre-RNA splicing auxiliary factor heterodimer
